Adenosylcobalamin biosynthesis in Rhodococcus spelaei

Class: Cofactor biosynthesis. Proteins placed by automatic annotation (unreviewed entries).

Sub-pathway: cob(II)yrinate a,c-diamide from precorrin-2 (aerobic route)
Step 9 of 10: hydrogenobyrinic acid a,c-diamide synthase (glutamine-hydrolyzing) (EC 6.3.5.9). Genes: cobB (FK531_15825, A0A541B3Y8)
  hydrogenobyrinate + 2 L-glutamine + 2 ATP + 2 H2O = hydrogenobyrinate a,c-diamide + 2 L-glutamate + 2 ADP + 2 phosphate + 2 H(+) [RHEA:12544]

Sub-pathway: adenosylcobalamin from cob(II)yrinate a,c-diamide
Step 2 of 7: corrinoid adenosyltransferase (EC 2.5.1.17). Genes: FK531_19800 (A0A541B045)
  2 cob(II)alamin + reduced [electron-transfer flavoprotein] + 2 ATP = 2 adenosylcob(III)alamin + 2 triphosphate + oxidized [electron-transfer flavoprotein] + 3 H(+) [RHEA:28671]
  2 cob(II)yrinate a,c diamide + reduced [electron-transfer flavoprotein] + 2 ATP = 2 adenosylcob(III)yrinate a,c-diamide + 2 triphosphate + oxidized [electron-transfer flavoprotein] + 3 H(+) [RHEA:11528]
Step 5 of 7: adenosylcobinamide-phosphate guanylyltransferase (EC 2.7.7.62); adenosylcobinamide kinase (EC 2.7.1.156). Genes: FK531_11385 (A0A541BAG9), FK531_08685 (A0A541BN31)
  adenosylcob(III)inamide phosphate + GTP + H(+) = adenosylcob(III)inamide-GDP + diphosphate [RHEA:22712]
  adenosylcob(III)inamide + GTP = adenosylcob(III)inamide phosphate + GDP + H(+) [RHEA:15765]
  adenosylcob(III)inamide + ATP = adenosylcob(III)inamide phosphate + ADP + H(+) [RHEA:15769]
Step 7 of 7: adenosylcobinamide-GDP ribazoletransferase (EC 2.7.8.26). Genes: cobS (FK531_08675, A0A541BMI9)
  alpha-ribazole + adenosylcob(III)inamide-GDP = adenosylcob(III)alamin + GMP + H(+) [RHEA:16049]
  alpha-ribazole 5'-phosphate + adenosylcob(III)inamide-GDP = adenosylcob(III)alamin 5'-phosphate + GMP + H(+) [RHEA:23560]

Not placed at a step:
Other members. Genes: cobQ (FK531_15865, A0A541B3Z9), FK531_14850 (A0A541B7Q8), cobJ (FK531_14855, A0A541B7R2), cobM (FK531_14890, A0A541B7S2), FK531_14885 (A0A541B7U3), cbiE (FK531_14895, A0A541B826), cobD (FK531_08480, A0A541BMG9)
